UMP biosynthesis via salvage pathway in Pedococcus cremeus

Class: Pyrimidine metabolism. Proteins placed by automatic annotation (unreviewed entries).

Sub-pathway: UMP from uracil
Step 1 of 1: uracil phosphoribosyltransferase (EC 2.4.2.9). Genes: upp (SAMN05216199_3020, A0A1H9WM06)
  UMP + diphosphate = 5-phospho-alpha-D-ribose 1-diphosphate + uracil [RHEA:13017]
